7-cyano-7-deazaguanine biosynthesis in Maribacter luteus

Class: Purine metabolism. Proteins placed by automatic annotation (unreviewed entries).

Member: 6-carboxytetrahydropterin synthase (EC 4.1.2.50). Genes: GJ691_02770 (A0A6I2MH00), GJ691_10875 (A0A6I2MR57), GJ691_15745 (A0A6I2MRX7)
  7,8-dihydroneopterin 3'-triphosphate + H2O = 6-carboxy-5,6,7,8-tetrahydropterin + triphosphate + acetaldehyde + 2 H(+) [RHEA:27966]
Member: 7-carboxy-7-deazaguanine synthase (EC 4.3.99.3). Genes: queE (GJ691_03320, A0A6I2MJ54)
  6-carboxy-5,6,7,8-tetrahydropterin + H(+) = 7-carboxy-7-carbaguanine + NH4(+) [RHEA:27974]
